One subsystem of AGORA2 Desulfitobacterium hafniense DP7, a genome-scale metabolic model of Desulfitobacterium hafniense DP7, version 2.01: 7 reactions and 12 genes.

1. acyl-CoA dehydrogenase (butanoyl-CoA)
   crotonoyl-CoA(4-) + proton + Nicotinamide adenine dinucleotide - reduced => Butanoyl-CoA + Nicotinamide adenine dinucleotide  (cytosol)
   Genes: HMPREF0322_RS20300 or HMPREF0322_RS00655 or HMPREF0322_RS02640 or HMPREF0322_RS23300 or HMPREF0322_RS07860 or HMPREF0322_RS09265 or HMPREF0322_RS20310

2. Butyryl-CoA:acetate CoA-transferase, EC 2.8.3.8
   Acetate + Butanoyl-CoA => Acetyl-CoA + Butyrate  (cytosol)

3. Butyrate kinase, reversible, EC 2.7.2.7
   ATP + Butyrate <=> ADP + Butanoyl phosphate  (cytosol)
   Genes: HMPREF0322_RS07420
   MetaNetX MNXR6040

4. Phosphate butyryltransferase (EC 2.3.1.19)
   Butanoyl-CoA + hydrogenphosphate <=> Butanoyl phosphate + Coenzyme A  (cytosol)
   MetaNetX MNXR5821

5. Conversion of crotonoyl-CoA to butyryl-CoA by Bcd-Etf complex
   crotonoyl-CoA(4-) + Oxidized ferredoxin + 2 proton + 2 Nicotinamide adenine dinucleotide - reduced <=> Butanoyl-CoA + Reduced ferredoxin + 2 Nicotinamide adenine dinucleotide  (cytosol)

6. acetoacetyl-CoA reductase reversible
   Acetoacetyl-CoA + proton + Nicotinamide adenine dinucleotide phosphate - reduced => (S)-3-hydroxybutanoyl-CoA(4-) + Nicotinamide adenine dinucleotide phosphate  (cytosol)
   Genes: HMPREF0322_RS19965 or HMPREF0322_RS02635 or HMPREF0322_RS09255 or HMPREF0322_RS20305

7. (S)-3-Hydroxybutanoyl-coa[c] 3-epimerase, EC 5.1.2.3
   (S)-3-hydroxybutanoyl-CoA(4-) <=> (R)-3-hydroxybutanoyl-CoA(4-)  (cytosol)
   MetaNetX MNXR6494

Genes: HMPREF0322_RS20300, HMPREF0322_RS00655, HMPREF0322_RS02640, HMPREF0322_RS23300, HMPREF0322_RS07860, HMPREF0322_RS09265, HMPREF0322_RS20310, HMPREF0322_RS07420, HMPREF0322_RS19965, HMPREF0322_RS02635, HMPREF0322_RS09255, HMPREF0322_RS20305

Subsystem: Butanoate metabolism